Pyrimidine metabolism in unclassified Sutterellaceae (metagenomic species pangenome msp_1092)
Subsystem of Gut microbiome atlas model msp_1092, a genome-scale metabolic model of unclassified Sutterellaceae (metagenomic species pangenome msp_1092). It holds 35 reactions.
The model file names no subsystems; reactions are grouped by the subsystem or pathway that their identifiers have in BiGG, VMH, KEGG or MetaCyc, so a group may be only a fragment of its pathway.

reaction | equation | compartment | EC | gene rule | PMID
rxn00107 | ATP + 2'-Deoxy-5-hydroxymethylcytidine-5'-diphosphate ⇌ ADP + 2'-Deoxy-5-hydroxymethylcytidine-5'-triphosphate | cytosol | 2.7.4.6 | - | -
ATP:nucleoside-diphosphate phosphatransferase | ATP + UDP ⇌ ADP + UTP | cytosol | 2.7.4.6 | - | -
UTP:ammonia ligase(ADP-forming) | ATP + NH3 + UTP ⇌ ADP + Phosphate + CTP + 2 H+ | cytosol | 6.3.4.2 | - | -
CTP pyrophosphohydrolase | H2O + CTP → PPi + CMP | cytosol | 3.6.1.8 | - | -
ATP:nucleoside-diphosphate phosphatransferase | ATP + CDP ⇌ ADP + CTP | cytosol | 2.7.4.6 | - | -
UTP:ammonia ligase(ADP-forming) | H2O + ATP + L-Glutamine + UTP → ADP + Phosphate + L-Glutamate + CTP + 2 H+ | cytosol | 6.3.4.2 | - | -
Uridine triphosphate pyrophosphohydrolase | H2O + UTP → PPi + UMP | cytosol | 3.6.1.8, 3.6.1.19 | - | -
ATP:nucleoside-phosphate phosphotransferase | ATP + UMP ⇌ ADP + UDP | cytosol | 2.7.4.4, 2.7.4.14, 2.7.4.22, 2.7.4.- | - | -
Uridine 5'-monophosphate phosphohydrolase | H2O + UMP → Phosphate + H+ + Uridine | cytosol | 3.1.3.5, 3.1.3.5 | - | -
Orotidine-5'-phosphate carboxy-lyase | H+ + Orotidylic acid ⇌ CO2 + UMP | cytosol | 4.1.1.23 | - | -
Ribonucleotide reductase: UTP | UTP + trdrd → H2O + dUTP + trdox | cytosol | 1.17.4.2 | - | -
dUTP nucleotidohydrolase | H2O + dUTP → PPi + dUMP | cytosol | 3.6.1.19, 3.6.1.23 | - | -
5'-nucleotidase (dUMP) | H2O + dUMP → Phosphate + H+ + Deoxyuridine | cytosol | 3.1.3.5, 3.1.3.5 | - | -
ATP:deoxyuridine 5'-phosphotransferase | ATP + Deoxyuridine → ADP + dUMP | cytosol | 2.7.1.21 | - | -
deoxyuridine:orthophosphate 2-deoxy-D-ribosyltransferase | Phosphate + H+ + Deoxyuridine ⇌ Uracil + deoxyribose-1-phosphate | cytosol | 2.4.2.1, 2.4.2.4, 2.4.2.23, 2.4.2.2 | - | -
UMP:pyrophosphate phosphoribosyltransferase | Uracil + PRPP → PPi + UMP | cytosol | 2.4.2.9 | - | -
ATP:nucleoside-diphosphate phosphatransferase | ATP + dUDP ⇌ ADP + dUTP | cytosol | 2.7.4.6 | - | -
UDPglucose pyrophosphohydrolase | H2O + UDP-glucose → Glucose-1-phosphate + UMP | cytosol | 3.6.1.8, 3.6.1.9, 3.6.1.45 | - | -
Cytidine-5'-monophosphate phosphoribo(deoxyribo)hydrolase | H2O + CMP ⇌ ribose-5-phosphate + Cytosine | cytosol | 3.2.2.10 | - | -
Cytosine aminohydrolase | H2O + H+ + Cytosine → NH3 + Uracil | cytosol | 3.5.4.1 | - | -
Cytidine-5'-monophosphate phosphohydrolase | H2O + CMP → Phosphate + H+ + Cytidine | cytosol | 3.1.3.5, 3.1.3.5 | - | -
ATP:CMP phosphotransferase | ATP + CMP ⇌ ADP + CDP | cytosol | 2.7.4.14 | - | -
Carbon-dioxide:L-glutamine amido-ligase (ADP-forming, | H2O + 2 ATP + L-Glutamine + H2CO3 → 2 ADP + Phosphate + L-Glutamate + H+ + Carbamoylphosphate | cytosol | 6.3.5.5 | - | -
Carbamoyl-phosphate:L-aspartate carbamoyltransferase | L-Aspartate + Carbamoylphosphate → Phosphate + 2 H+ + N-Carbamoyl-L-aspartate | cytosol | 2.1.3.2 | - | -
(S)-Dihydroorotate amidohydrolase | H2O + S-Dihydroorotate ⇌ H+ + N-Carbamoyl-L-aspartate | cytosol | 3.5.2.3 | - | -
5-Methylcytosine aminohydrolase | H2O + H+ + 5-Methylcytosine → NH3 + Thymine | cytosol | 3.5.4.1 | - | -
ATP:dTMP phosphotransferase | ATP + dTMP ⇌ ADP + dTDP | cytosol | 2.7.4.12, 2.7.4.9 | - | -
5,6-Dihydrouracil amidohydrolase | H2O + Hydrouracil → H+ + 3-Ureidopropanoate | cytosol | 3.5.2.2 | - | -
N-Carbamoyl-beta-alanine amidohydrolase | H2O + 2 H+ + 3-Ureidopropanoate → CO2 + NH3 + beta-Alanine | cytosol | 3.5.1.6 | - | -
5,6-Dihydrothymine amidohydrolase | H2O + Dihydrothymine → H+ + 3-Ureidoisobutyrate | cytosol | 3.5.2.2 | - | -
3-Ureidoisobutyrate amidohydrolase | H2O + 2 H+ + 3-Ureidoisobutyrate → CO2 + NH3 + 3-Aminoisobutanoate | cytosol | 3.5.1.6 | - | -
TRDR | NADP + trdrd → NADPH + H+ + trdox | cytosol | 1.6.4.5, 1.8.1.9 | - | -
2'-Deoxyuridine 5'-diphosphate:oxidized-thioredoxin | UDP + trdrd → H2O + dUDP + trdox | cytosol | 1.17.4.1 | - | -
(S)-dihydroorotate:quinone oxidoreductase | S-Dihydroorotate + Chinone → Orotate + Quinol | cytosol | 1.3.5.2 | - | -
Orotidine-5'-phosphate:pyrophosphate phosphoribosyltransferase | PRPP + Orotate → PPi + Orotidylic acid | cytosol | 2.4.2.10 | - | -